RNA processing > organelle machinery > RNA modification > C-to-U RNA editing > PPR-type RNA editing factor activities > RNA editing factor (MEF14)
Sorghum bicolor, MapMan bin assignment (PLAZA 5.0)

Identifier: 16.11.3.3.4.12
Parent bin: RNA processing > organelle machinery > RNA modification > C-to-U RNA editing > PPR-type RNA editing factor activities

Genes assigned to this bin (1):
- LOC8083127 (uncharacterized LOC8083127)
